A KEGG organism pathway
Organism: Osmia lignaria (orchard mason bee) (Eukaryotes > Animals > Insects > Hymenoptera)
Projected from a reference pathway through KEGG orthologs, so not all of it need apply to this organism.

[Reaction sequence 1]
1. Pantothenate => D-4'-Phosphopantothenate. ATP + Pantothenate <=> ADP + D-4'-Phosphopantothenate (R03018, EC 2.7.1.33). Catalysed by type II pantothenate kinase: 117604107.
2. D-4'-Phosphopantothenate => (R)-4'-Phosphopantothenoyl-L-cysteine. ATP + D-4'-Phosphopantothenate + L-Cysteine <=> AMP + Diphosphate + (R)-4'-Phosphopantothenoyl-L-cysteine (R04230, EC 6.3.2.51). Catalysed by phosphopantothenate---cysteine ligase (ATP): 117601289.
3. (R)-4'-Phosphopantothenoyl-L-cysteine => Pantetheine 4'-phosphate. (R)-4'-Phosphopantothenoyl-L-cysteine <=> Pantetheine 4'-phosphate + CO2 (R03269, EC 4.1.1.36). Catalysed by phosphopantothenoylcysteine decarboxylase: 117608296.
4. Pantetheine 4'-phosphate <=> Dephospho-CoA. ATP + Pantetheine 4'-phosphate <=> Diphosphate + Dephospho-CoA (R03035, EC 2.7.7.3). Catalysed by phosphopantetheine adenylyltransferase / dephospho-CoA kinase: 117607876.
5. Dephospho-CoA => CoA. ATP + Dephospho-CoA <=> ADP + CoA (R00130, EC 2.7.1.24). Catalysed by phosphopantetheine adenylyltransferase / dephospho-CoA kinase: 117607876.

[Reaction sequence 2]
1. Uracil <=> 5,6-Dihydrouracil. 5,6-Dihydrouracil + NADP+ <=> Uracil + NADPH + H+ (R00978, EC 1.3.1.2). Catalysed by dihydropyrimidine dehydrogenase (NADP+): 117608471.
2. 5,6-Dihydrouracil => 3-Ureidopropionate. 5,6-Dihydrouracil + H2O <=> 3-Ureidopropionate (R02269, EC 3.5.2.2). Catalysed by dihydropyrimidinase: 117600103.
3. 3-Ureidopropionate => beta-Alanine. 3-Ureidopropionate + H2O <=> beta-Alanine + CO2 + Ammonia (R00905, EC 3.5.1.6). Catalysed by beta-ureidopropionase: 117608891.
4. New starting compound: Thymine => (R)-5,6-Dihydrothymine. (R)-5,6-Dihydrothymine + NADP+ <=> Thymine + NADPH + H+ (R01415, EC 1.3.1.2). Catalysed by dihydropyrimidine dehydrogenase (NADP+): 117608471.
5. (R)-5,6-Dihydrothymine => (R)-3-Ureidoisobutyrate. (R)-5,6-Dihydrothymine + H2O <=> (R)-3-Ureidoisobutyrate (R03055, EC 3.5.2.2). Catalysed by dihydropyrimidinase: 117600103.
6. (R)-3-Ureidoisobutyrate => (R)-3-Amino-2-methylpropanoate. (R)-3-Ureidoisobutyrate + H2O <=> (R)-3-Amino-2-methylpropanoate + CO2 + Ammonia (R04666, EC 3.5.1.6). Catalysed by beta-ureidopropionase: 117608891.

[Further reactions]
- L-Valine <=> 3-Methyl-2-oxobutanoic acid. L-Valine + 2-Oxoglutarate <=> 3-Methyl-2-oxobutanoic acid + L-Glutamate (R01214, EC 2.6.1.42). Catalysed by branched-chain amino acid aminotransferase: 117610399.
- L-Aspartate => beta-Alanine. L-Aspartate <=> beta-Alanine + CO2 (R00489, EC 4.1.1.11). Catalysed by sulfinoalanine decarboxylase / aspartate 1-decarboxylase: 117606773, 117603133, 117603873.
- 3-Aminopropanal => beta-Alanine. 3-Aminopropanal + NAD+ + H2O <=> beta-Alanine + NADH + H+ (R00904, EC 1.2.1.3). Catalysed by aldehyde dehydrogenase (NAD+): 117605024.
- CoA + Apo-[acyl-carrier protein] => Acyl-carrier protein + Adenosine 3',5'-bisphosphate. CoA + Apo-[acyl-carrier protein] <=> Adenosine 3',5'-bisphosphate + Acyl-carrier protein (R01625, EC 2.7.8.-). Catalysed by 4'-phosphopantetheinyl transferase: 117609870.
- Pantetheine => Pantetheine 4'-phosphate. ATP + Pantetheine <=> ADP + Pantetheine 4'-phosphate (R02971, EC 2.7.1.33). Catalysed by type II pantothenate kinase: 117604107.
- N-((R)-Pantothenoyl)-L-cysteine => (R)-4'-Phosphopantothenoyl-L-cysteine. ATP + N-((R)-Pantothenoyl)-L-cysteine <=> ADP + (R)-4'-Phosphopantothenoyl-L-cysteine (R04391, EC 2.7.1.33). Catalysed by type II pantothenate kinase: 117604107.

Name of this pathway: Pantothenate and CoA biosynthesis - Osmia lignaria (orchard mason bee)
KEGG pathway olg00770
Class: Metabolism > Metabolism of cofactors and vitamins

[Modules complete in this genome]
- Pyrimidine degradation, uracil => beta-alanine, thymine => 3-aminoisobutanoate (M00046)
- Coenzyme A biosynthesis, pantothenate => CoA (M00120)
